Lipoprotein biosynthesis (diacylglyceryl transfer) in Crenothrix polyspora

Class: Protein modification. Proteins placed by automatic annotation (unreviewed entries).

Member: phosphatidylglycerol--prolipoprotein diacylglyceryl transferase (EC 2.5.1.145). Genes: lgt (CRENPOLYSF2_3410002, A0A1R4HBN9), lgt (CRENPOLYSF1_940012, A0A1R4HK19)
  L-cysteinyl-[prolipoprotein] + a 1,2-diacyl-sn-glycero-3-phospho-(1'-sn-glycerol) = an S-1,2-diacyl-sn-glyceryl-L-cysteinyl-[prolipoprotein] + sn-glycerol 1-phosphate + H(+) [RHEA:56712]
